Organism: Phoenix dactylifera

Inferred computationally, by protein orthology, from the curated rice pathway; names of forms and residue numbers follow that pathway's proteins.

Steps (the source gives no order; links and order are inferred where one step's product is used by another):

Step 1: Synthesis of SAM
Equation: L-Met + H2O + ATP => PPi + AdoMet + Pi
Location: cytosol
Enzyme or catalyst: Homologues of SAM Synthase, methionine adenosyltransferase activity (EC 2.5.1.6)
Where:
  L-Met = L-methionine zwitterion
  AdoMet = S-adenosyl-L-methionine zwitterion
  Homologues of SAM Synthase = any of PDK_30s933141g001, PDK_30s1183641g001, PDK_30s1129701g002, PDK_30s1207141g006
Next: step 2

Step 2: Synthesis of nicotianamine
Equation: AdoMet => 5'-methylthioadenosine + nicotianamine
Location: cytosol
Enzyme or catalyst: PDK_30s711191g003, nicotianamine synthase activity (EC 2.5.1.43)
Where:
  5'-methylthioadenosine = 5'-S-methyl-5'-thioadenosine
  nicotianamine = (S,S,S)-nicotianamine

Genes (5): PDK_30s1129701g002, PDK_30s1183641g001, PDK_30s1207141g006, PDK_30s711191g003, PDK_30s933141g001

These steps make up the pathway: Mugineic acid biosynthesis
Plant Reactome R-PDA-9025754

Parent pathway: Response to iron deficiency